thyroid dyshormonogenesis 6
Mus musculus, Rat Genome Database disease ontology annotations

A familial thyroid dyshormonogenesis that has material basis in homozygous or compound heterozygous mutation in DUOX2 on chromosome 15q21.1.

Identifier: DOID:0112189
Synonyms: congenital hypothyroidism due to dyshormonogenesis 6; DUOX2-RELATED CONDITION; DUOX2-RELATED DISORDERS; genetic defect in thyroid hormonogenesis 6; TDH6
Parent terms: is a autosomal recessive disease; is a familial thyroid dyshormonogenesis
Evidence codes: ISO sequence orthology

Genes annotated directly (1):
- Duox2 (dual oxidase 2): ISO from CTD; ISO from OMIM; ISO from ClinVar PMID:12110737
